Organism: Mus musculus (translated from human by orthology)
Evidence: text mining, prediction, high-throughput screens or automatic expansion of pathway diagrams; not curated as such by hand

Text-mined or predicted regulation:
- Transcription factors without a cited paper, each regulates transcription of [this gene product]: Cebpa, Egr1, Ets1 [PAZAR, DoRothEA confidence D]

Target: Rrp36
Identifier: A0A0R4J045